Organism: Solanum tuberosum
Source: MapMan bin assignment (Mercator4 v7, UniTato)

Genes assigned to this bin (1):
- Soltu.DM.12G022950

MapMan bin: 1 > 1 > 2 > 3
Identifier: 1.1.2.3
Parent bin: Photosynthesis > photophosphorylation > cytochrome b6/f complex
